Organism: Zoysia japonica

Inferred computationally, by protein orthology, from the curated rice pathway; names of forms and residue numbers follow that pathway's proteins.

Steps (the source gives no order; links and order are inferred where one step's product is used by another), forming a cycle whose starting point here is arbitrary:

Reaction 1: Arsenite export Lsi2
Reaction: arsenite(3-) [cytosol] -> arsenite(3-) [extracellular region]
Catalysed by: Homologues of Lsi2 [plasma membrane], arsenite transmembrane transporter activity
Where:
  Homologues of Lsi2 = any of Zjn_sc00003.1.g12500.1.sm.mkhc, Zjn_sc00066.1.g00540.1.am.mk, Zjn_sc00002.1.g14400.1.am.mkhc, Zjn_sc00020.1.g06290.1.am.mk
Followed by: step 2, step 3

Reaction 2: Arsenite import by aquaporins
Reaction: arsenite(3-) [extracellular region] -> arsenite(3-) [cytosol]
Catalysed by: Aquaporins [plasma membrane], arsenite transmembrane transporter activity
Where:
  Aquaporins = any of Homologues of Lsi1, Homologues of NIP3;2
  Homologues of Lsi1 = any of Zjn_sc00049.1.g04440.1.am.mk, Zjn_sc00026.1.g01600.1.sm.mkhc, Zjn_sc00072.1.g00210.1.am.mk, Zjn_sc00007.1.g04920.1.sm.mkhc, Zjn_sc00016.1.g02420.1.am.mk, Zjn_sc00047.1.g02160.1.am.mk, Zjn_sc00047.1.g03530.1.am.mk, Zjn_sc00022.1.g01410.1.sm.mkhc, Zjn_sc00045.1.g00050.1.am.mk
  Homologues of NIP3;2 = any of Zjn_sc00124.1.g00270.1.am.mk, Zjn_sc00004.1.g04710.1.sm.mkhc, Zjn_sc00056.1.g02570.1.sm.mkhc, Zjn_sc00117.1.g00210.1.am.mk, Zjn_sc00004.1.g07090.1.sm.mkhc, Zjn_sc00001.1.g11120.1.am.mk, Zjn_sc00007.1.g00450.1.sm.mkhc, Zjn_sc00220.1.g00050.1.am.mkhc, Zjn_sc00063.1.g02300.1.sm.mk, Zjn_sc00043.1.g00660.1.sm.mk, Zjn_sc00056.1.g04790.1.sm.mkhc, Zjn_sc00007.1.g11760.1.sm.mkhc, Zjn_sc00050.1.g00430.1.am.mk, Zjn_sc00022.1.g06250.1.sm.mkhc, Zjn_sc00001.1.g11150.1.sm.mkhc, Zjn_sc00018.1.g00040.1.sm.mk, Zjn_sc00220.1.g00020.1.sm.mkhc, Zjn_sc00086.1.g02880.1.sm.mk, Zjn_sc00022.1.g08150.1.am.mkhc, Zjn_sc00007.1.g09850.1.sm.mkhc
Followed by: step 1

Reaction 3: Arsenite import by NRAMP1
Reaction: arsenite(3-) [extracellular region] -> arsenite(3-) [cytosol]
Catalysed by: Homologues of NRAMP1 [plasma membrane], arsenite transmembrane transporter activity
Where:
  Homologues of NRAMP1 = any of Zjn_sc00037.1.g05210.1.sm.mkhc, Zjn_sc00030.1.g00070.1.sm.mkhc, Zjn_sc00164.1.g00190.1.sm.mk
Followed by: step 1

Reaction 4: Arsenate import by PT8
Reaction: arsenate [extracellular region] -> arsenate [cytosol]
Catalysed by: Homologues of PT8 [plasma membrane], arsenate ion transmembrane transporter activity
Where:
  arsenate = arsenic acid
  Homologues of PT8 = any of Zjn_sc00015.1.g08210.1.sm.mk, Zjn_sc00125.1.g00320.1.am.mk, Zjn_sc00003.1.g12190.1.am.mk, Zjn_sc00002.1.g15270.1.sm.mk, Zjn_sc00036.1.g00290.1.am.mk, Zjn_sc00029.1.g00800.1.am.mk, Zjn_sc00003.1.g12200.1.sm.mk, Zjn_sc00014.1.g10660.1.sm.mk, Zjn_sc00108.1.g00700.1.am.mk, Zjn_sc00042.1.g01340.1.sm.mk, Zjn_sc00108.1.g00740.1.sm.mk, Zjn_sc00146.1.g00160.1.am.mk, Zjn_sc00125.1.g00250.1.am.mk, Zjn_sc00002.1.g14180.1.am.mk, Zjn_sc00125.1.g00270.1.sm.mk, Zjn_sc00107.1.g00890.1.sm.mk, Zjn_sc00035.1.g02050.1.am.mk, Zjn_sc00020.1.g06400.1.sm.mk, Zjn_sc00078.1.g03440.1.am.mk

Reaction 5: Arsenate import by PT1
Reaction: arsenate [extracellular region] -> arsenate [cytosol]
Catalysed by: Homologues of PT8 [plasma membrane], arsenate ion transmembrane transporter activity

Reaction 6: DMAA import
Reaction: DMAA [extracellular region] -> DMAA [cytosol]
Catalysed by: Homologues of Lsi1 [plasma membrane], obsolete inorganic molecular entity transmembrane transporter activity
Where:
  DMAA = dimethylarsinic acid

Reaction 7: MMAA import
Reaction: MMAA [extracellular region] -> MMAA [cytosol]
Where:
  MMAA = methylarsonic acid

Reaction 8: Arsenate import by PT4
Reaction: arsenate [extracellular region] -> arsenate [cytosol]
Catalysed by: Homologues of PT8 [plasma membrane], arsenate ion transmembrane transporter activity

Genes (55): Zjn_sc00001.1.g11120.1.am.mk, Zjn_sc00001.1.g11150.1.sm.mkhc, Zjn_sc00002.1.g14180.1.am.mk, Zjn_sc00002.1.g14400.1.am.mkhc, Zjn_sc00002.1.g15270.1.sm.mk, Zjn_sc00003.1.g12190.1.am.mk, Zjn_sc00003.1.g12200.1.sm.mk, Zjn_sc00003.1.g12500.1.sm.mkhc, Zjn_sc00004.1.g04710.1.sm.mkhc, Zjn_sc00004.1.g07090.1.sm.mkhc, Zjn_sc00007.1.g00450.1.sm.mkhc, Zjn_sc00007.1.g04920.1.sm.mkhc, Zjn_sc00007.1.g09850.1.sm.mkhc, Zjn_sc00007.1.g11760.1.sm.mkhc, Zjn_sc00014.1.g10660.1.sm.mk, Zjn_sc00015.1.g08210.1.sm.mk, Zjn_sc00016.1.g02420.1.am.mk, Zjn_sc00018.1.g00040.1.sm.mk, Zjn_sc00020.1.g06290.1.am.mk, Zjn_sc00020.1.g06400.1.sm.mk, Zjn_sc00022.1.g01410.1.sm.mkhc, Zjn_sc00022.1.g06250.1.sm.mkhc, Zjn_sc00022.1.g08150.1.am.mkhc, Zjn_sc00026.1.g01600.1.sm.mkhc, Zjn_sc00029.1.g00800.1.am.mk, Zjn_sc00030.1.g00070.1.sm.mkhc, Zjn_sc00035.1.g02050.1.am.mk, Zjn_sc00036.1.g00290.1.am.mk, Zjn_sc00037.1.g05210.1.sm.mkhc, Zjn_sc00042.1.g01340.1.sm.mk, Zjn_sc00043.1.g00660.1.sm.mk, Zjn_sc00045.1.g00050.1.am.mk, Zjn_sc00047.1.g02160.1.am.mk, Zjn_sc00047.1.g03530.1.am.mk, Zjn_sc00049.1.g04440.1.am.mk, Zjn_sc00050.1.g00430.1.am.mk, Zjn_sc00056.1.g02570.1.sm.mkhc, Zjn_sc00056.1.g04790.1.sm.mkhc, Zjn_sc00063.1.g02300.1.sm.mk, Zjn_sc00066.1.g00540.1.am.mk, Zjn_sc00072.1.g00210.1.am.mk, Zjn_sc00078.1.g03440.1.am.mk, Zjn_sc00086.1.g02880.1.sm.mk, Zjn_sc00107.1.g00890.1.sm.mk, Zjn_sc00108.1.g00700.1.am.mk, Zjn_sc00108.1.g00740.1.sm.mk, Zjn_sc00117.1.g00210.1.am.mk, Zjn_sc00124.1.g00270.1.am.mk, Zjn_sc00125.1.g00250.1.am.mk, Zjn_sc00125.1.g00270.1.sm.mk, Zjn_sc00125.1.g00320.1.am.mk, Zjn_sc00146.1.g00160.1.am.mk, Zjn_sc00164.1.g00190.1.sm.mk, Zjn_sc00220.1.g00020.1.sm.mkhc, Zjn_sc00220.1.g00050.1.am.mkhc

These steps make up the pathway: Arsenic uptake and detoxification
Plant Reactome R-ZJA-9618218; GO: arsenate ion transmembrane transport (GO:1901684)

Parent pathway: Response to heavy metals